Organism: Zea mays CML322
Source: MaizeGDB_E2P2_CML322 E2P2 pathway table (computationally predicted pathway/genome database)

Reaction steps:
1. chorismate => prephenate (EC 5.4.99.5)
   enzyme: chorismate mutase, encoded by Zm00025ab054540, Zm00025ab157790, Zm00025ab186220, Zm00025ab243110, Zm00025ab384220
2. prephenate + L-glutamate <=> L-arogenate + 2-oxoglutarate (EC 2.6.1.79)
   no enzyme is linked to this step in the database
3. H+ + L-arogenate => CO2 + H2O + L-phenylalanine (EC 4.2.1.91)
   enzyme: arogenate dehydratase, encoded by Zm00025ab086230, Zm00025ab099380, Zm00025ab334870, Zm00025ab405670, Zm00025ab412440, Zm00025ab420220, Zm00025ab438930

Genes (12): Zm00025ab054540, Zm00025ab157790, Zm00025ab186220, Zm00025ab243110, Zm00025ab384220, Zm00025ab086230, Zm00025ab099380, Zm00025ab334870, Zm00025ab405670, Zm00025ab412440, Zm00025ab420220, Zm00025ab438930

This is the pathway L-phenylalanine biosynthesis II

Identifier: PWY-3462
Pathway class: L-phenylalanine Biosynthesis
Evidence in the reference record: computational

Summary (from the reference record of this pathway):
The three aromatic amino acids, tryptophan, tyrosine, and phenylalanine, derived from the common precursor chorismate, are not only constituents of proteins but also precursors of many secondary metabolites found in plants. There are two possible routes to synthesize phenylalanine from the intermediate prephenate: via arogenate by the activity of prephenate aminotransferase or via phenylpyruvate by the activity of prephenate dehydratase. The phenylpyruvate route has been confirmed in many microorganisms including E.coli and yeast. However, compiling evidence suggests that many plants employ the arogenate route. There is so far no evidence for the phenylpyruvate route in plants. Prephenate dehydratase has never been detected in any plants. Yet, the two alternative routes have been reported co-exist in many microorganisms. Arogenate is the branch-point and the immediate precursor for the synthesis of both tyrosine and phenylalanine. Arogenate dehydratase is the key enzyme channeling arogenate towards phenylalanine synthesis. Its activity is strongly feedback inhibited by phenylalanine.
